L-histidine biosynthesis in Anaeromyxobacter diazotrophicus

Class: Amino-acid biosynthesis. Proteins placed by automatic annotation (unreviewed entries).

Sub-pathway: L-histidine from 5-phospho-alpha-D-ribose 1-diphosphate
Step 1 of 9: ATP phosphoribosyltransferase (EC 2.4.2.17). Genes: hisG2 (AMYX_32510, A0A7I9VQW4)
  1-(5-phospho-beta-D-ribosyl)-ATP + diphosphate = 5-phospho-alpha-D-ribose 1-diphosphate + ATP [RHEA:18473]
Step 2 of 9: phosphoribosyl-ATP diphosphatase (EC 3.6.1.31). Genes: AMYX_02980 (A0A7I9VHQ1)
  1-(5-phospho-beta-D-ribosyl)-ATP + H2O = 1-(5-phospho-beta-D-ribosyl)-5'-AMP + diphosphate + H(+) [RHEA:22828]
Step 3 of 9: phosphoribosyl-AMP cyclohydrolase (EC 3.5.4.19); phosphoribosyl-ATP diphosphatase (EC 3.6.1.31). Genes: hisI (AMYX_02990, A0A7I9VHD3)
  1-(5-phospho-beta-D-ribosyl)-5'-AMP + H2O = 1-(5-phospho-beta-D-ribosyl)-5-[(5-phospho-beta-D-ribosylamino)methylideneamino]imidazole-4-carboxamide [RHEA:20049]
  1-(5-phospho-beta-D-ribosyl)-ATP + H2O = 1-(5-phospho-beta-D-ribosyl)-5'-AMP + diphosphate + H(+) [RHEA:22828]
Step 4 of 9: 1-(5-phosphoribosyl)-5-[(5-phosphoribosylamino)methylideneamino]imidazole-4-carboxamide isomerase (EC 5.3.1.16). Genes: hisA (AMYX_03010, A0A7I9VHE2)
  1-(5-phospho-beta-D-ribosyl)-5-[(5-phospho-beta-D-ribosylamino)methylideneamino]imidazole-4-carboxamide = 5-[(5-phospho-1-deoxy-D-ribulos-1-ylimino)methylamino]-1-(5-phospho-beta-D-ribosyl)imidazole-4-carboxamide [RHEA:15469]
Step 5 of 9: imidazole glycerol-phosphate synthase (EC 4.3.2.10). Genes: hisF (AMYX_03000, A0A7I9VH33)
  5-[(5-phospho-1-deoxy-D-ribulos-1-ylimino)methylamino]-1-(5-phospho-beta-D-ribosyl)imidazole-4-carboxamide + L-glutamine = D-erythro-1-(imidazol-4-yl)glycerol 3-phosphate + 5-amino-1-(5-phospho-beta-D-ribosyl)imidazole-4-carboxamide + L-glutamate + H(+) [RHEA:24793]
Step 5 of 9: imidazole glycerol-phosphate synthase (EC 4.3.2.10); glutaminase (EC 3.5.1.2). Genes: hisH (AMYX_03020, A0A7I9VGP4)
  5-[(5-phospho-1-deoxy-D-ribulos-1-ylimino)methylamino]-1-(5-phospho-beta-D-ribosyl)imidazole-4-carboxamide + L-glutamine = D-erythro-1-(imidazol-4-yl)glycerol 3-phosphate + 5-amino-1-(5-phospho-beta-D-ribosyl)imidazole-4-carboxamide + L-glutamate + H(+) [RHEA:24793]
  L-glutamine + H2O = L-glutamate + NH4(+) [RHEA:15889]
Step 6 of 9: imidazoleglycerol-phosphate dehydratase (EC 4.2.1.19). Genes: hisB (AMYX_03030, A0A7I9VGP1)
  D-erythro-1-(imidazol-4-yl)glycerol 3-phosphate = 3-(imidazol-4-yl)-2-oxopropyl phosphate + H2O [RHEA:11040]
Step 7 of 9: histidinol-phosphate transaminase (EC 2.6.1.9). Genes: hisC1 (AMYX_03040, A0A7I9VGP3), hisC (AMYX_19330, A0A7I9VLA1)
  L-histidinol phosphate + 2-oxoglutarate = 3-(imidazol-4-yl)-2-oxopropyl phosphate + L-glutamate [RHEA:23744]
Step 9 of 9: histidinol dehydrogenase (EC 1.1.1.23). Genes: hisD (AMYX_03050, A0A7I9VGP5)
  L-histidinol + 2 NAD(+) + H2O = L-histidine + 2 NADH + 3 H(+) [RHEA:20641]

Not placed at a step:
Other members. Genes: hisZ (AMYX_27820, A0A7I9VNR1)
